Organism: Methanosarcina thermophila TM-1. Proteins placed by automatic annotation (unreviewed entries).

Member: coenzyme F420-1:gamma-L-glutamate ligase (EC 6.3.2.34); coenzyme F420-0:L-glutamate ligase (EC 6.3.2.31). Genes: cofE (MSTHT_1917, A0A0E3KQ18)
  oxidized coenzyme F420-1 + GTP + L-glutamate = oxidized coenzyme F420-2 + GDP + phosphate + H(+) [RHEA:30523]
  oxidized coenzyme F420-0 + GTP + L-glutamate = oxidized coenzyme F420-1 + GDP + phosphate + H(+) [RHEA:30555]
Member: 2-phospho-L-lactate guanylyltransferase (EC 2.7.7.68). Genes: cofC (MSTHT_0215, A0A0E3N9Z2)
  (2S)-2-phospholactate + GTP + H(+) = (2S)-lactyl-2-diphospho-5'-guanosine + diphosphate [RHEA:63424]
Member: 2-phospho-L-lactate transferase (EC 2.7.8.28). Genes: cofD (MSTHT_1404, A0A0E3KPQ2)
  (2S)-lactyl-2-diphospho-5'-guanosine + 7,8-didemethyl-8-hydroxy-5-deazariboflavin = oxidized coenzyme F420-0 + GMP + H(+) [RHEA:63444]
Other members. Genes: MSTHT_2028 (A0A0E3NCN2)

Pathway: coenzyme F420 biosynthesis (cofactor biosynthesis) in Methanosarcina thermophila TM-1.
